# Peroxisome - Myotis lucifugus (little brown bat)
KEGG pathway mlf04146
Organism: Myotis lucifugus (little brown bat) (Eukaryotes > Animals > Mammals > Chiroptera)
The steps and any description are KEGG's general ones. This genome's genes are matched to them by orthology.
Class: Cellular Processes > Transport and catabolism

Peroxisomes are essential organelles that play a key role in redox signalling and lipid homeostasis. They contribute to many crucial metabolic processes such as fatty acid oxidation, biosynthesis of ether lipids and free radical detoxification. The biogenesis of peroxisomes starts with the early peroxins PEX3, PEX16 and PEX19 and proceeds via several steps. The import of membrane proteins into peroxisomes needs PEX19 for recognition, targeting and insertion via docking at PEX3. Matrix proteins in the cytosol are recognized by peroxisomal targeting signals (PTS) and transported to the docking complex at the peroxisomal membrane. Peroxisomes' deficiencies lead to severe and often fatal inherited peroxisomal disorders (PD). PDs are usually classified in two groups. The first group is disorders of peroxisome biogenesis which include Zellweger syndrome, and the second group is single peroxisomal enzyme deficiencies.

## Interactions and regulation (reference wiring, genes placed by orthology)
  PEX1 is linked to PEX6 (relation type not given).
  PEX6 is linked to PEX26 (relation type not given).
  PEX7 is linked to PEX5L/PEX5/102435046 [PEX5] (relation type not given).
  PEX5L/PEX5/102435046 [PEX5] is linked to PEX14 (relation type not given).
  PEX13 is linked to PEX14 (relation type not given).

## Genes
  PEX16 (102435338): peroxisomal biogenesis factor 16 isoform X2 [K13335]
  PEX3 (102433940): peroxisomal biogenesis factor 3 isoform X1 [K13336]
  PEX19 (102443121): peroxisomal biogenesis factor 19 [K13337]
  ABCD3 (102430976): ATP-binding cassette sub-family D member 3 isoform X1 [K05677; EC 7.6.2.4]
  PEX1 (102428438): peroxisome biogenesis factor 1 isoform X1 [K13338; EC 3.6.4.-]
  PEX6 (102442709): LOW QUALITY PROTEIN: peroxisome biogenesis factor 6 [K13339; EC 3.6.4.-]
  PEX26 (102425305): peroxisome assembly protein 26 isoform X1 [K13340]
  PEX7 (102440961): peroxisomal biogenesis factor 7 isoform X1 [K13341]
  PEX5L (102428130): PEX5-related protein [K13342]
  PEX5 (102435184): peroxisomal biogenesis factor 5 isoform X1 [K13342]
  102435046: peroxisomal targeting signal 1 receptor-like isoform X1 [K13342]
  PEX14 (102429661): peroxisomal membrane protein PEX14 isoform X1 [K13343]
  PEX13 (102432676): peroxisome biogenesis factor 13 [K13344]
  PEX12 (102441665): peroxisome assembly protein 12 [K13345]
  PEX10 (102438998): LOW QUALITY PROTEIN: peroxisome biogenesis factor 10 [K13346; EC 2.3.2.27]
  PEX2 (102429563): peroxisome biogenesis factor 2 [K06664; EC 2.3.2.27, 2.3.2.36]
  PXMP2 (102441391): peroxisomal membrane protein 2 [K13347]
  MPV17 (102441345): protein Mpv17 isoform X1 [K13348]
  MPV17L2 (102430351): mpv17-like protein 2 [K13348]
  102422945: mpv17-like protein isoform X1 [K13349]
  PXMP4 (102424194): peroxisomal membrane protein 4 [K13350]
  PEX11A (102421980): peroxisomal membrane protein 11A [K13351]
  PEX11B (102423207): peroxisomal membrane protein 11B [K13352]
  PEX11G (102436426): LOW QUALITY PROTEIN: peroxisomal membrane protein 11C [K13353]
  SLC25A17 (102432763): peroxisomal membrane protein PMP34 [K13354]
  HACL1 (102419042): 2-hydroxyacyl-CoA lyase 1 isoform X1 [K12261; EC 4.1.2.63]
  AMACR (102422682): LOW QUALITY PROTEIN: alpha-methylacyl-CoA racemase [K01796; EC 5.1.99.4]
  PHYH (102418211): phytanoyl-CoA dioxygenase, peroxisomal [K00477; EC 1.14.11.18]
  ACOX1 (102426347): peroxisomal acyl-coenzyme A oxidase 1 isoform X1 [K00232; EC 1.3.3.6]
  ACOX2 (102428739): peroxisomal acyl-coenzyme A oxidase 2 isoform X2 [K10214; EC 1.17.99.3]
  HSD17B4 (102425700): peroxisomal multifunctional enzyme type 2 [K12405; EC 1.1.1.-, 4.2.1.107, 4.2.1.119]
  SCP2 (102427215): non-specific lipid-transfer protein [K08764; EC 2.3.1.176]
  102433860: acyl-coenzyme A amino acid N-acyltransferase 2-like isoform X2 [K00659; EC 2.3.1.65, 3.1.2.27, 3.1.2.2]
  BAAT (102434162): bile acid-CoA:amino acid N-acyltransferase [K00659; EC 2.3.1.65, 3.1.2.27, 3.1.2.2]
  EHHADH (102438879): peroxisomal bifunctional enzyme isoform X1 [K07514; EC 4.2.1.17, 1.1.1.35, 5.3.3.8]
  ACAA1 (102425698): 3-ketoacyl-CoA thiolase, peroxisomal [K07513; EC 2.3.1.16]
  DECR2 (102419764): peroxisomal 2,4-dienoyl-CoA reductase [K13237; EC 1.3.1.124]
  ECH1 (102442386): delta(3,5)-Delta(2,4)-dienoyl-CoA isomerase, mitochondrial [K12663; EC 5.3.3.21]
  ABCD1 (102425113): LOW QUALITY PROTEIN: ATP-binding cassette sub-family D member 1 [K05675; EC 7.6.2.4]
  ABCD2 (102441183): ATP-binding cassette sub-family D member 2 isoform X1 [K05676; EC 7.6.2.4]
  ABCD4 (102424744): LOW QUALITY PROTEIN: ATP-binding cassette sub-family D member 4 [K05678; EC 7.6.2.8]
  SLC27A2 (102422949): very long-chain acyl-CoA synthetase [K08746; EC 6.2.1.-, 6.2.1.3]
  ACSL3 (102439168): long-chain-fatty-acid--CoA ligase 3 isoform X1 [K01897; EC 6.2.1.3]
  ACSL5 (102426690): long-chain-fatty-acid--CoA ligase 5 isoform X1 [K01897; EC 6.2.1.3]
  ACSL1 (102437099): long-chain-fatty-acid--CoA ligase 1 isoform X4 [K01897; EC 6.2.1.3]
  ACSL4 (102443032): long-chain-fatty-acid--CoA ligase 4 [K01897; EC 6.2.1.3]
  ACSL6 (102427269): long-chain-fatty-acid--CoA ligase 6 [K01897; EC 6.2.1.3]
  PECR (102440751): peroxisomal trans-2-enoyl-CoA reductase isoform X1 [K07753; EC 1.3.1.38]
  ECI2 (102441038): enoyl-CoA delta isomerase 2, mitochondrial isoform X1 [K13239; EC 5.3.3.8]
  NUDT7 (102425413): peroxisomal coenzyme A diphosphatase NUDT7 [K17879; EC 3.6.1.77]
  NUDT12 (102419745): peroxisomal NADH pyrophosphatase NUDT12 isoform X1 [K03426; EC 3.6.1.22]
  NUDT13 (102417609): nucleoside diphosphate-linked moiety X motif 13 isoform X1 [K03426; EC 3.6.1.22]
  NUDT19 (102427254): LOW QUALITY PROTEIN: nucleoside diphosphate-linked moiety X motif 19 [K13355; EC 3.6.1.77]
  ACOT8 (102421081): acyl-coenzyme A thioesterase 8 [K11992; EC 3.1.2.27]
  CRAT (102433728): carnitine O-acetyltransferase isoform X1 [K00624; EC 2.3.1.7]
  CROT (102422510): peroxisomal carnitine O-octanoyltransferase isoform X1 [K05940; EC 2.3.1.137]
  GNPAT (102420842): dihydroxyacetone phosphate acyltransferase isoform X1 [K00649; EC 2.3.1.42]
  AGPS (102440334): alkyldihydroxyacetonephosphate synthase, peroxisomal isoform X1 [K00803; EC 2.5.1.26]
  FAR2 (102422457): fatty acyl-CoA reductase 2 [K13356; EC 1.2.1.84]
  FAR1 (102427013): fatty acyl-CoA reductase 1 isoform X2 [K13356; EC 1.2.1.84]
  MVK (102436232): mevalonate kinase [K00869; EC 2.7.1.36]
  PMVK (102431912): phosphomevalonate kinase [K13273; EC 2.7.4.2]
  AGXT (102416821): serine--pyruvate aminotransferase [K00830; EC 2.6.1.44, 2.6.1.45, 2.6.1.51]
  DAO (102432979): D-amino-acid oxidase [K00273; EC 1.4.3.3]
  DDO (102426872): D-aspartate oxidase isoform X1 [K00272; EC 1.4.3.1]
  IDH1 (102432786): isocitrate dehydrogenase [NADP] cytoplasmic isoform X3 [K00031; EC 1.1.1.42]
  IDH2 (102421663): isocitrate dehydrogenase [NADP], mitochondrial [K00031; EC 1.1.1.42]
  PAOX (102426319): LOW QUALITY PROTEIN: peroxisomal N(1)-acetyl-spermine/spermidine oxidase [K00308; EC 1.5.3.13]
  PIPOX (102434938): peroxisomal sarcosine oxidase [K00306; EC 1.5.3.1, 1.5.3.7]
  HMGCL (102421588): hydroxymethylglutaryl-CoA lyase, mitochondrial isoform X7 [K01640; EC 4.1.3.4]
  HMGCLL1 (102433053): 3-hydroxymethyl-3-methylglutaryl-CoA lyase, cytoplasmic isoform X1 [K01640; EC 4.1.3.4]
  HAO2 (102421694): hydroxyacid oxidase 2 [K11517; EC 1.1.3.15]
  HAO1 (102428306): hydroxyacid oxidase 1 [K11517; EC 1.1.3.15]
  CAT (102422808): LOW QUALITY PROTEIN: catalase [K03781; EC 1.11.1.6]
  PRDX5 (102434903): peroxiredoxin-5, mitochondrial [K11187; EC 1.11.1.24]
  102435629: LOW QUALITY PROTEIN: peroxiredoxin-5, mitochondrial-like [K11187; EC 1.11.1.24]
  SOD1 (102424909): superoxide dismutase [Cu-Zn] [K04565; EC 1.15.1.1]
  SOD2 (102424669): superoxide dismutase [Mn], mitochondrial isoform X1 [K04564; EC 1.15.1.1]
  NOS2 (102424107): LOW QUALITY PROTEIN: nitric oxide synthase, inducible [K13241; EC 1.14.13.39]
  PRDX1 (102430863): peroxiredoxin-1 [K13279; EC 1.11.1.24]
  EPHX2 (102426648): bifunctional epoxide hydrolase 2 [K08726; EC 3.3.2.10, 3.1.3.76]
  GSTK1 (102429821): glutathione S-transferase kappa 1 isoform X1 [K13299; EC 2.5.1.18]
  XDH (102441222): xanthine dehydrogenase/oxidase isoform X2 [K00106; EC 1.17.1.4, 1.17.3.2]
  102431416: dehydrogenase/reductase SDR family member 4 isoform X1 [K11147; EC 1.1.-.-]

## Related pathways
  Fatty acid degradation; Primary bile acid biosynthesis; Purine metabolism; Glycerophospholipid metabolism; Ether lipid metabolism; Retinol metabolism; Terpenoid backbone biosynthesis; PPAR signaling pathway
